Phytohormone action > auxin > perception and signal transduction
Elaeis guineensis, MapMan bin assignment (PLAZA 5.0)

Identifier: 11.2.2
Parent bin: Phytohormone action > auxin
Child terms with annotated genes: Phytohormone action > auxin > perception and signal transduction > substrate adaptor of SCF ubiquitin ligase (TIR1/AFB) (10); Phytohormone action > auxin > perception and signal transduction > transcriptional repressor (IAA/AUX) (28); Phytohormone action > auxin > perception and signal transduction > transcriptional co-repressor (TPL/TPR) (9); Phytohormone action > auxin > perception and signal transduction > signal mediator (ARF7/ARF19) (2)

Phytohormone action > auxin > perception and signal transduction > substrate adaptor of SCF ubiquitin ligase (TIR1/AFB) (10):
- p5.00_sc00049_p0146
- p5.00_sc00031_p0076
- p5.00_sc00010_p0202
- p5.00_sc00154_p0028
- p5.00_sc00211_p0008
- p5.00_sc00068_p0088
- p5.00_sc00259_p0004
- p5.00_sc00977_p0001
- p5.00_sc00057_p0051
- p5.00_sc00001_p0936

Phytohormone action > auxin > perception and signal transduction > transcriptional repressor (IAA/AUX) (28):
- p5.00_sc00001_p0136
- p5.00_sc00001_p0431
- p5.00_sc00017_p0242
- p5.00_sc00018_p0249
- p5.00_sc00019_p0155
- p5.00_sc00034_p0031
- p5.00_sc00039_p0051
- p5.00_sc00042_p0081
- p5.00_sc00045_p0049
- p5.00_sc00050_p0148
- p5.00_sc00051_p0113
- p5.00_sc00059_p0034
- p5.00_sc00060_p0111
- p5.00_sc00072_p0041
- p5.00_sc00072_p0042
- p5.00_sc00105_p0029
- p5.00_sc00116_p0076
- p5.00_sc00127_p0061
- p5.00_sc00127_p0062
- p5.00_sc00134_p0007
- p5.00_sc00135_p0003
- p5.00_sc00140_p0037
- p5.00_sc00145_p0024
- p5.00_sc00145_p0025
- p5.00_sc00148_p0033
- p5.00_sc00150_p0005
- p5.00_sc00166_p0003
- p5.00_sc00218_p0001

Phytohormone action > auxin > perception and signal transduction > transcriptional co-repressor (TPL/TPR) (9):
- p5.00_sc00002_p0040
- p5.00_sc00037_p0044
- p5.00_sc00037_p0066
- p5.00_sc00070_p0050
- p5.00_sc00075_p0050
- p5.00_sc00080_p0052
- p5.00_sc00089_p0010
- p5.00_sc00141_p0024
- p5.00_sc00293_p0009

Phytohormone action > auxin > perception and signal transduction > signal mediator (ARF7/ARF19) (2):
p5.00_sc00019_p0243, p5.00_sc00064_p0078
